A KEGG organism pathway
Organism: Physeter macrocephalus (sperm whale) (Eukaryotes > Animals > Mammals > Artiodactyla)
Genes are placed on KEGG's reference pathway by orthology. The organism may not use every step.

Interactions and regulation (reference wiring, genes placed by orthology):
* Key: -> activation, -| inhibition, => induced expression, =| repressed expression, --- binding, -+- dissociation, ..> indirect effect, -/- lost interaction, ... state change.
* LAMC3 group (LAMC3, LAMA2, LAMA1, LAMA5, LAMA3, LAMA4, LAMB1, LAMB2, LAMB3, LAMC1, LAMC2, 102989664 [LAMC3]) -> the complex of ITGB1 + ITGA3
* VCAM1/102979086 [VCAM1] -> the complex of ITGA9 + ITGB1
* FN1 -> the complex of ITGB1 + ITGA5
* FN1 -> the complex of ITGAV + ITGB1
* COL1A2 group (COL1A2, COL1A1, COL2A1, COL4A5, COL4A2, COL4A1, COL4A6, COL4A4, COL4A3, COL6A1, COL6A5, COL6A6, COL6A3, COL6A2, COL9A1, COL9A3, COL9A2, 102979304 [COL6A]) -> the complex of ITGB1 + ITGA1
* LAMC3 group -> the complex of ITGB1 + ITGA1
* COL1A2 group -> the complex of ITGA2 + ITGB1
* LAMC3 group -> the complex of ITGA2 + ITGB1
* RELN -> the complex of ITGB1 + ITGA3
* COMP group (COMP, THBS4, THBS2, THBS3, THBS1) -> the complex of ITGB1 + ITGA3
* LAMC3 group -> the complex of ITGB1 + ITGA6
* SPP1 -> the complex of ITGA9 + ITGB1
* TNXB group (TNXB, TNN, TNR, TNC) -> the complex of ITGA9 + ITGB1
* VCAM1/102979086 [VCAM1] -> the complex of ITGB1 + ITGA4
* MADCAM1 -> the complex of ITGB1 + ITGA4
* CDH1 -> the complex of ITGAE + ITGB7
* ICAM1/102979956 [ICAM2]/102987082 [ICAM3] -> the complex of 102973622 [ITGAL] + ITGB2
* C3 -> the complex of 102987095 [ITGAM] + ITGB2
* ICAM1 -> the complex of 102987095 [ITGAM] + ITGB2
* FGA/FGB/FGG -> the complex of 102987095 [ITGAM] + ITGB2
* FN1 -> the complex of ITGA8 + ITGB1
* VTN -> the complex of ITGA8 + ITGB1
* TNXB group -> the complex of ITGA8 + ITGB1
* FBN1 -> the complex of ITGB1 + ITGA5
* DSPP -> the complex of ITGB1 + ITGA5
* SPP1 -> the complex of ITGB1 + ITGA5
* COMP group -> the complex of ITGB1 + ITGA5
* SPP1 -> the complex of ITGAV + ITGB1
* VTN -> the complex of ITGAV + ITGB1
* VTN -> the complex of ITGAV + ITGB3
* FN1 -> the complex of ITGAV + ITGB3
* VWF -> the complex of ITGAV + ITGB3
* SPP1 -> the complex of ITGAV + ITGB3
* COL1A2 group -> the complex of ITGA10 + ITGB1
* COL1A2 group -> the complex of ITGA11 + ITGB1
* LAMC3 group -> the complex of ITGB1 + ITGA7
* LAMC3 group -> the complex of ITGA6 + ITGB4
* FN1 -> the complex of ITGA4 + ITGB7
* FN1 -> the complex of ITGB1 + ITGA4
* SPP1 -> the complex of ITGB1 + ITGA4
* COMP group -> the complex of ITGB1 + ITGA4
* MADCAM1 -> the complex of ITGA4 + ITGB7
* VCAM1/102979086 [VCAM1] -> the complex of ITGA4 + ITGB7
* C3 -> the complex of ITGAX + ITGB2
* ICAM1 -> the complex of ITGAX + ITGB2
* FGA/FGB/FGG -> the complex of ITGAX + ITGB2
* 102987082 [ICAM3] -> the complex of 102985833 [ITGAD] + ITGB2
* VCAM1/102979086 [VCAM1] -> the complex of 102985833 [ITGAD] + ITGB2
* FGA/FGB/FGG -> the complex of 102985833 [ITGAD] + ITGB2
* the complex of NPNT + FREM2/FREM1 + FRAS1 -> the complex of ITGA8 + ITGB1
* FN1 -> the complex of ITGA2B + ITGB3
* VWF -> the complex of ITGA2B + ITGB3
* COMP group -> the complex of ITGA2B + ITGB3
* FGA/FGB/FGG -> the complex of ITGA2B + ITGB3
* COMP group -> the complex of ITGAV + ITGB3
* VTN -> the complex of ITGAV + ITGB5
* IBSP -> the complex of ITGAV + ITGB5
* SPP1 -> the complex of ITGAV + ITGB5
* DMP1 -> the complex of ITGAV + ITGB3
* FGA/FGB/FGG -> the complex of ITGAV + ITGB3
* TGFB1 -> the complex of ITGAV + ITGB5
* SPP1 -> the complex of ITGA4 + ITGB7
* FN1 -> the complex of 102985833 [ITGAD] + ITGB2
* VTN -> the complex of ITGA2B + ITGB3
* FN1 -> the complex of ITGB6 + ITGAV
* TNXB group -> the complex of ITGB6 + ITGAV
* FN1 -> the complex of ITGB8 + ITGAV
* DSPP -> the complex of ITGB6 + ITGAV
* TGFB1 -> the complex of ITGB6 + ITGAV
* TGFB1 -> the complex of ITGB8 + ITGAV
* COL1A1 group (LAMC3, COL1A2, COL1A1, COL2A1, COL4A5, COL4A2, COL4A1, COL4A6, COL4A4, COL4A3, COL6A1, COL6A5, COL6A6, COL6A3, COL6A2, COL9A1, COL9A3, COL9A2, COMP, THBS4, THBS2, THBS3, FREM2, FREM1, DMP1, DSPP, FBN1, FGA, FGB, FGG, FN1, NPNT, LAMA2, LAMA1, TNXB, TNN, TNR, TNC, IBSP, ICAM1, LAMA5, LAMA3, LAMA4, LAMB1, LAMB2, LAMB3, LAMC1, LAMC2, RELN, SPP1, TGFB1, THBS1, C3, VCAM1, VTN, VWF, FRAS1, MADCAM1, CDH1, 102989664 [LAMC3], 102979304 [COL6A], 102979956 [ICAM2], 102987082 [ICAM3], 102979086 [VCAM1]) -> the complex of ITGB1 group (ITGB1, ITGB2, ITGB3, ITGB4, ITGB5, ITGB6, ITGB7, ITGB8) + ITGA11 group (ITGA11, ITGA6, ITGA1, ITGA2, ITGA2B, ITGA3, ITGA4, ITGA5, ITGA7, ITGA9, ITGAE, ITGAV, ITGAX, ITGA10, ITGA8, 102985833 [ITGAD], 102973622 [ITGAL], 102987095 [ITGAM])
* the complex of ITGB1 group + ITGA11 group -> FLNA/FLNB; TLN2/102990722 [TLN]; VCL; PXN; ACTN1/ACTN4; FERMT2/FERMT1/FERMT3; the complex of PARVG/PARVB/PARVA + LIMS2/102994288 [LIMS1_2] + ILK; PTK2; SRC
* PXN -> ACTG1/102988905 [ACTB_G1]/112063645 [ACTB_G1]
* VCL -> ACTG1/102988905 [ACTB_G1]/112063645 [ACTB_G1]
* TLN2/102990722 [TLN] -> ACTG1/102988905 [ACTB_G1]/112063645 [ACTB_G1]
* FLNA/FLNB -> ACTG1/102988905 [ACTB_G1]/112063645 [ACTB_G1]
* the complex of PARVG/PARVB/PARVA + LIMS2/102994288 [LIMS1_2] + ILK -> ACTG1/102988905 [ACTB_G1]/112063645 [ACTB_G1]; ARHGEF6
* ARHGEF6 -> RAC1 group (RAC1, RAC2, RAC3, 102979195 [RAC1]); CDC42
* CDC42 -> ACTG1/102988905 [ACTB_G1]/112063645 [ACTB_G1] (indirect effect)
* RAC1 group -> ACTG1/102988905 [ACTB_G1]/112063645 [ACTB_G1] (indirect effect)
* ACTN1/ACTN4 -> ACTG1/102988905 [ACTB_G1]/112063645 [ACTB_G1]
* SRC -> PIK3R3 group (PIK3R3, PIK3R1, PIK3R2, PIK3CB, PIK3CD, PIK3CA)
* PIK3R3 group -> AKT3/AKT1/102990087 [AKT] (indirect effect)
* AKT3/AKT1/102990087 [AKT] -> MTOR (phosphorylation)
* PTK2 -> PIK3R3 group
* ILK -| GSK3B (phosphorylation)
* ILK -> AKT3/AKT1/102990087 [AKT] (phosphorylation)
* GSK3B -| CTNNB1 (phosphorylation)
* CTNNB1 -> CCND1/CCND2/CCND3 (indirect effect)
* EGF group (EGF, VEGFD, VEGFC, HGF, IGF1, PDGFA, PDGFB, PGF, PDGFD, PDGFC, VEGFA, VEGFB) -> EGFR group (EGFR, ERBB2, FLT1, FLT4, IGF1R, KDR, MET, PDGFRA, PDGFRB)
* EGFR group --- NCK2
* NCK2 --- LIMS2/102994288 [LIMS1_2]

Genes:
* PIK3CB (102977108): phosphatidylinositol 4,5-bisphosphate 3-kinase catalytic subunit beta isoform [K00922; EC 2.7.1.153]
* PIK3CD (102978952): phosphatidylinositol 4,5-bisphosphate 3-kinase catalytic subunit delta isoform [K00922; EC 2.7.1.153]
* PIK3CA (102986098): phosphatidylinositol 4,5-bisphosphate 3-kinase catalytic subunit alpha isoform [K00922; EC 2.7.1.153]
* CTNNB1 (102987227): catenin beta-1 [K02105]
* PIK3R3 (102975555): phosphatidylinositol 3-kinase regulatory subunit gamma [K02649]
* PIK3R1 (102991192): phosphatidylinositol 3-kinase regulatory subunit alpha isoform X2 [K02649]
* PIK3R2 (102991779): phosphatidylinositol 3-kinase regulatory subunit beta [K02649]
* GSK3B (102978702): glycogen synthase kinase-3 beta isoform X1 [K03083; EC 2.7.11.26]
* VWF (102980033): von Willebrand factor [K03900]
* FGA (102981133): fibrinogen alpha chain [K03903]
* FGB (102980493): fibrinogen beta chain [K03904]
* FGG (102981412): fibrinogen gamma chain [K03905]
* C3 (102979432): complement C3 [K03990]
* EGF (102977431): pro-epidermal growth factor isoform X1 [K04357]
* PDGFA (102989848): platelet-derived growth factor subunit A [K04359]
* EGFR (102975467): epidermal growth factor receptor isoform X1 [K04361; EC 2.7.10.1]
* PDGFRA (102994349): platelet-derived growth factor receptor alpha [K04363; EC 2.7.10.1]
* 102979195: rho-related BTB domain-containing protein 2 [K04392]
* RAC1 (102990276): ras-related C3 botulinum toxin substrate 1 isoform X2 [K04392]
* CDC42 (102975958): cell division control protein 42 homolog isoform X1 [K04393]
* FLNA (102988864): filamin-A [K04437]
* AKT3 (102976971): RAC-gamma serine/threonine-protein kinase isoform X3 [K04456; EC 2.7.11.1]
* AKT1 (102981524): RAC-alpha serine/threonine-protein kinase isoform X1 [K04456; EC 2.7.11.1]
* 102990087: RAC-beta serine/threonine-protein kinase [K04456; EC 2.7.11.1]
* CCND1 (102996914): G1/S-specific cyclin-D1 [K04503]
* COMP (102975576): cartilage oligomeric matrix protein [K04659]
* THBS4 (102977227): thrombospondin-4 [K04659]
* THBS2 (102979827): thrombospondin-2 isoform X1 [K04659]
* THBS3 (102986739): thrombospondin-3 isoform X1 [K04659]
* ERBB2 (102990192): receptor tyrosine-protein kinase erbB-2 isoform X1 [K05083; EC 2.7.10.1]
* IGF1R (102977826): insulin-like growth factor 1 receptor isoform X3 [K05087; EC 2.7.10.1]
* PDGFRB (102995915): platelet-derived growth factor receptor beta isoform X1 [K05089; EC 2.7.10.1]
* FLT1 (102986927): vascular endothelial growth factor receptor 1 isoform X1 [K05096; EC 2.7.10.1]
* FLT4 (102988868): vascular endothelial growth factor receptor 3 isoform X1 [K05097; EC 2.7.10.1]
* KDR (102986785): vascular endothelial growth factor receptor 2 isoform X5 [K05098; EC 2.7.10.1]
* MET (102987522): hepatocyte growth factor receptor [K05099; EC 2.7.10.1]
* VEGFA (102981739): vascular endothelial growth factor A isoform X7 [K05448]
* VEGFD (102980523): vascular endothelial growth factor D [K05449]
* VEGFC (102989984): vascular endothelial growth factor C isoform X2 [K05449]
* PDGFD (102985889): platelet-derived growth factor D isoform X1 [K05450]
* PDGFC (102995661): platelet-derived growth factor C isoform X1 [K05450]
* IGF1 (102990550): insulin-like growth factor I isoform X1 [K05459]
* HGF (102992196): hepatocyte growth factor isoform X2 [K05460]
* LAMC1 (102982705): laminin subunit gamma-1 [K05635]
* LAMB1 (102996119): laminin subunit beta-1 [K05636]
* LAMA2 (102981656): laminin subunit alpha-2 [K05637]
* LAMA1 (102992685): laminin subunit alpha-1 [K05637]
* CDH1 (102988252): cadherin-1 isoform X2 [K05689]
* ACTG1 (102988048): actin, cytoplasmic 2 [K05692]
* 102988905: actin, cytoplasmic 1 [K05692]
* 112063645: actin, cytoplasmic 1 isoform X2 [K05692]
* ACTN1 (102973544): alpha-actinin-1 isoform X2 [K05699]
* ACTN4 (102994912): alpha-actinin-4 isoform X1 [K05699]
* VCL (102983025): vinculin isoform X2 [K05700]
* SRC (102983882): proto-oncogene tyrosine-protein kinase Src isoform X1 [K05704; EC 2.7.10.2]
* FN1 (102978142): fibronectin isoform X1 [K05717]
* 102973622: integrin alpha-L [K05718]
* ITGB1 (102984702): integrin beta-1 isoform X2 [K05719]
* PTK2 (102982229): focal adhesion kinase 1 isoform X1 [K05725; EC 2.7.10.2]
* ARHGEF6 (102974344): rho guanine nucleotide exchange factor 6 isoform X1 [K05729]
* PXN (102975066): paxillin isoform X2 [K05760]
* COL1A2 (102974557): collagen alpha-2(I) chain [K06236]
* COL1A1 (102984195): collagen alpha-1(I) chain [K06236]
* COL4A5 (102975365): collagen alpha-5(IV) chain isoform X1 [K06237]
* COL4A2 (102978518): collagen alpha-2(IV) chain isoform X1 [K06237]
* COL4A1 (102978798): collagen alpha-1(IV) chain [K06237]
* COL4A6 (102984824): collagen alpha-6(IV) chain [K06237]
* COL4A4 (102988692): collagen alpha-4(IV) chain [K06237]
* COL4A3 (102992563): collagen alpha-3(IV) chain [K06237]
* COL6A1 (102976519): collagen alpha-1(VI) chain [K06238]
* COL6A5 (102978896): collagen alpha-5(VI) chain [K06238]
* 102979304: collagen type VI alpha [K06238]
* COL6A6 (102984497): collagen alpha-6(VI) chain [K06238]
* COL6A3 (102986665): collagen alpha-3(VI) chain isoform X1 [K06238]
* COL6A2 (102987169): collagen alpha-2(VI) chain isoform X1 [K06238]
* LAMA5 (102974155): laminin subunit alpha-5 [K06240]
* LAMA3 (102982121): laminin subunit alpha-3 isoform X1 [K06240]
* LAMA4 (102983001): laminin subunit alpha-4 isoform X1 [K06241]
* LAMB2 (102987884): laminin subunit beta-2 isoform X1 [K06243]
* LAMB3 (102993220): laminin subunit beta-3 isoform X1 [K06244]
* LAMC2 (102982443): laminin subunit gamma-2 [K06246]
* 102989664: laminin, gamma 3 [K06247]
* LAMC3 (114487451): laminin subunit gamma-3 [K06247]
* RELN (102985243): reelin isoform X1 [K06249; EC 3.4.21.-]
* SPP1 (102975311): osteopontin [K06250]
* VTN (102986411): vitronectin [K06251]
* TNXB (102984868): tenascin-X isoform X1 [K06252]
* TNN (102986674): tenascin-N isoform X1 [K06252]
* TNR (102987616): tenascin-R [K06252]
* TNC (102994805): tenascin isoform X1 [K06252]
* IBSP (102994673): bone sialoprotein 2 [K06253]
* TLN2 (102985630): talin-2 [K06271]
* 102990722: talin [K06271]
* ILK (102995328): integrin-linked protein kinase [K06272; EC 2.7.11.1]
* PARVG (102987626): gamma-parvin [K06275]
* PARVB (102987916): beta-parvin isoform X4 [K06275]
* PARVA (102994772): alpha-parvin [K06275]
* 102987095: integrin alpha-M [K06461]
* ITGAX (102981675): LOW QUALITY PROTEIN: integrin alpha-X [K06462]
* ITGB2 (102983789): integrin beta-2 [K06464]
* ITGA2B (102994051): integrin alpha-IIb isoform X5 [K06476]
* ITGA1 (102976588): integrin alpha-1 isoform X1 [K06480]
* ITGA2 (102977795): integrin alpha-2 [K06481]
* ITGA3 (102982420): integrin alpha-3 isoform X2 [K06482]
* ITGA4 (102977938): integrin alpha-4 [K06483]
* ITGA5 (102983046): integrin alpha-5 [K06484]
* ITGA6 (102993444): integrin alpha-6 isoform X2 [K06485]
* 102987082: intercellular adhesion molecule 3 [K06486]
* ITGAV (102980851): integrin alpha-V [K06487]
* ICAM1 (102988478): intercellular adhesion molecule 1 [K06490]
* ITGB3 (102988740): integrin beta-3 isoform X2 [K06493]
* 102979956: intercellular adhesion molecule 2 [K06523]
* ITGAE (102988883): integrin alpha E [K06524]
* ITGB4 (102985278): integrin beta-4 isoform X3 [K06525]
* 102979086: vascular cell adhesion molecule 1 [K06527]
* VCAM1 (102996805): vascular cell adhesion protein 1 [K06527]
* ITGA7 (102980052): integrin alpha-7 isoform X6 [K06583]
* ITGA8 (102990518): integrin alpha-8 isoform X1 [K06584]
* ITGA9 (102978662): integrin alpha-9 isoform X1 [K06585]
* ITGA10 (102983262): LOW QUALITY PROTEIN: integrin alpha-10 [K06586]
* ITGA11 (102994576): integrin alpha-11 isoform X1 [K06587]
* ITGB5 (102995205): integrin beta-5 [K06588]
* ITGB6 (102992382): integrin beta-6 isoform X1 [K06589]
* ITGB7 (102976793): integrin beta-7 [K06590]
* ITGB8 (102982672): integrin beta-8 [K06591]
* 102985833: integrin alpha D [K06594]
* MADCAM1 (102980844): mucosal vascular addressin cell adhesion molecule 1 [K06779]
* NPNT (102988545): nephronectin isoform X11 [K06824]
* FBN1 (102990826): fibrillin-1 [K06825]
* MTOR (102991493): serine/threonine-protein kinase mTOR isoform X2 [K07203; EC 2.7.11.1]
* RAC2 (102990552): ras-related C3 botulinum toxin substrate 2 isoform X1 [K07860]
* RAC3 (102992553): ras-related C3 botulinum toxin substrate 3 [K07861]
* COL9A1 (102974331): collagen alpha-1(IX) chain [K08131]
* COL9A3 (102975888): collagen alpha-3(IX) chain [K08131]
* COL9A2 (102989754): LOW QUALITY PROTEIN: collagen alpha-2(IX) chain [K08131]
* CCND2 (102981679): G1/S-specific cyclin-D2 [K10151]
* CCND3 (102987349): G1/S-specific cyclin-D3 isoform X1 [K10152]
* TGFB1 (102975643): transforming growth factor beta-1 proprotein isoform X1 [K13375]
* THBS1 (102995420): thrombospondin-1 [K16857]
* VEGFB (102978151): vascular endothelial growth factor B isoform X1 [K16858]
* PGF (102979244): placenta growth factor isoform X1 [K16859]
* FERMT1 (102988024): fermitin family homolog 1 isoform X1 [K17082]
* FERMT2 (102989880): kindlin 2 [K17083]
* FERMT3 (102996903): kindlin 3 [K17084]
* PDGFB (102982885): platelet-derived growth factor subunit B isoform X1 [K17386]
* COL2A1 (102984074): collagen alpha-1(II) chain isoform X1 [K19719]
* NCK2 (102977998): cytoplasmic protein NCK2 isoform X2 [K19862]
* DMP1 (102984932): dentin matrix acidic phosphoprotein 1 [K23328]
* LIMS2 (102985890): LIM and senescent cell antigen-like-containing domain protein 1/2 [K23354]
* 102994288: LIM and senescent cell antigen-like-containing domain protein 1/2 [K23354]
* FRAS1 (102992846): extracellular matrix organizing protein FRAS1 isoform X14 [K23379]
* FREM2 (102974621): FRAS1-related extracellular matrix protein 2 [K23380]
* FREM1 (102981259): FRAS1-related extracellular matrix protein 1 [K23380]
* DSPP (102973830): dentin sialophosphoprotein [K23573]
* FLNB (102987028): filamin-B isoform X1 [K27392]

This pathway is Integrin signaling - Physeter macrocephalus (sperm whale).
KEGG pathway pcad04518
